Gluconeogenesis in Natranaerovirga hydrolytica

Class: Carbohydrate biosynthesis. Proteins placed by automatic annotation (unreviewed entries).

Member: triose-phosphate isomerase (EC 5.3.1.1). Genes: tpiA (EDC19_0971, A0A4V2Q1Q6)
  D-glyceraldehyde 3-phosphate = dihydroxyacetone phosphate [RHEA:18585]
